Pentose phosphate pathway in Photobacterium lutimaris

Class: Carbohydrate degradation. Proteins placed by automatic annotation (unreviewed entries).

Sub-pathway: D-ribose 5-phosphate from D-ribulose 5-phosphate (non-oxidative stage)
Step 1 of 1: ribose-5-phosphate isomerase (EC 5.3.1.6). Genes: rpiA (C9I99_16355, A0A2T3IW21)
  aldehydo-D-ribose 5-phosphate = D-ribulose 5-phosphate [RHEA:14657]

Sub-pathway: D-glyceraldehyde 3-phosphate and beta-D-fructose 6-phosphate from D-ribose 5-phosphate and D-xylulose 5-phosphate (non-oxidative stage)
Step 2 of 3: transaldolase (EC 2.2.1.2). Genes: tal (C9I99_25850, A0A2T3IK37)
  D-sedoheptulose 7-phosphate + D-glyceraldehyde 3-phosphate = D-erythrose 4-phosphate + beta-D-fructose 6-phosphate [RHEA:17053]

Sub-pathway: D-ribulose 5-phosphate from D-glucose 6-phosphate (oxidative stage)
Step 1 of 3: glucose-6-phosphate dehydrogenase (NADP(+)) (EC 1.1.1.49); glucose-6-phosphate dehydrogenase [NAD(P)(+)] (EC 1.1.1.363). Genes: zwf (C9I99_07630, A0A2T3J1H0)
  D-glucose 6-phosphate + NADP(+) = 6-phospho-D-glucono-1,5-lactone + NADPH + H(+) [RHEA:15841]
Step 2 of 3: 6-phosphogluconolactonase (EC 3.1.1.31). Genes: pgl (C9I99_07625, A0A2T3J1K2)
  6-phospho-D-glucono-1,5-lactone + H2O = 6-phospho-D-gluconate + H(+) [RHEA:12556]
Step 3 of 3: phosphogluconate dehydrogenase (NADP(+)-dependent, decarboxylating) (EC 1.1.1.44). Genes: C9I99_07620 (A0A2T3J1H2)
  6-phospho-D-gluconate + NADP(+) = D-ribulose 5-phosphate + CO2 + NADPH [RHEA:10116]
